Multi-process regulation > Programmed Cell Death (PCD) system > PCD suppressor (BI-1)
Acer truncatum, MapMan bin assignment (PLAZA 5.0)

Identifier: 27.2.3
Parent bin: Multi-process regulation > Programmed Cell Death (PCD) system

Genes assigned to this bin (1):
- Atru.chr9.1224
